Pantothenate and CoA biosynthesis - Ruania halotolerans
KEGG pathway rhal00770
Organism: Ruania halotolerans (Prokaryotes > Bacteria > Actinomycetota > Ruania)
Genes are placed on KEGG's reference pathway by orthology. The organism may not use every step.
Class: Metabolism > Metabolism of cofactors and vitamins

## Pantothenate biosynthesis, valine/L-aspartate => pantothenate (module M00119, complete in this genome)
Step 1: L-Valine <=> 3-Methyl-2-oxobutanoic acid. L-Valine + 2-Oxoglutarate <=> 3-Methyl-2-oxobutanoic acid + L-Glutamate (R01214, EC 2.6.1.42). Catalysed by branched-chain amino acid aminotransferase: LQF10_06495.
Step 2: 3-Methyl-2-oxobutanoic acid => 2-Dehydropantoate. 5,10-Methylenetetrahydrofolate + 3-Methyl-2-oxobutanoic acid + H2O <=> Tetrahydrofolate + 2-Dehydropantoate (R01226, EC 2.1.2.11). Catalysed by 3-methyl-2-oxobutanoate hydroxymethyltransferase: panB (LQF10_10225).
Step 3: 2-Dehydropantoate <=> (R)-Pantoate. (R)-Pantoate + NADP+ <=> 2-Dehydropantoate + NADPH + H+ (R02472, EC 1.1.1.169). Catalysed by 2-dehydropantoate 2-reductase: LQF10_15635.
Step 4: New starting compound: L-Aspartate => beta-Alanine. L-Aspartate <=> beta-Alanine + CO2 (R00489, EC 4.1.1.11). Catalysed by aspartate 1-decarboxylase: LQF10_03440.
Step 5: (R)-Pantoate + beta-Alanine => Pantothenate. ATP + (R)-Pantoate + beta-Alanine <=> AMP + Diphosphate + Pantothenate (R02473, EC 6.3.2.1). Catalysed by pantoate--beta-alanine ligase: panC (LQF10_03435).

## Coenzyme A biosynthesis, pantothenate => CoA (module M00120, complete in this genome)
Step 1: Pantothenate => D-4'-Phosphopantothenate. ATP + Pantothenate <=> ADP + D-4'-Phosphopantothenate (R03018, EC 2.7.1.33). Catalysed by type I pantothenate kinase: coaA (LQF10_14880).
Step 2: D-4'-Phosphopantothenate => (R)-4'-Phosphopantothenoyl-L-cysteine. CTP + D-4'-Phosphopantothenate + L-Cysteine <=> CMP + Diphosphate + (R)-4'-Phosphopantothenoyl-L-cysteine (R04231, EC 6.3.2.5). Catalysed by phosphopantothenoylcysteine decarboxylase / phosphopantothenate---cysteine ligase: LQF10_09475.
Step 3: (R)-4'-Phosphopantothenoyl-L-cysteine => Pantetheine 4'-phosphate. (R)-4'-Phosphopantothenoyl-L-cysteine <=> Pantetheine 4'-phosphate + CO2 (R03269, EC 4.1.1.36). Catalysed by phosphopantothenoylcysteine decarboxylase / phosphopantothenate---cysteine ligase: LQF10_09475.
Step 4: Pantetheine 4'-phosphate <=> Dephospho-CoA. ATP + Pantetheine 4'-phosphate <=> Diphosphate + Dephospho-CoA (R03035, EC 2.7.7.3). Catalysed by pantetheine-phosphate adenylyltransferase: coaD (LQF10_07025).
Step 5: Dephospho-CoA => CoA. ATP + Dephospho-CoA <=> ADP + CoA (R00130, EC 2.7.1.24). Catalysed by dephospho-CoA kinase: coaE (LQF10_08460).

## Further reactions
- 3-Aminopropanal => beta-Alanine. 3-Aminopropanal + NAD+ + H2O <=> beta-Alanine + NADH + H+ (R00904, EC 1.2.1.3). Catalysed by aldehyde dehydrogenase (NAD+): LQF10_14295.
- CoA + Apo-[acyl-carrier protein] => Acyl-carrier protein + Adenosine 3',5'-bisphosphate. CoA + Apo-[acyl-carrier protein] <=> Adenosine 3',5'-bisphosphate + Acyl-carrier protein (R01625, EC 2.7.8.7, 2.7.8.-). Catalysed by holo-[acyl-carrier protein] synthase: LQF10_14870; 4'-phosphopantetheinyl transferase: LQF10_15875.
- Pyruvate => (S)-2-Acetolactate. (S)-2-Acetolactate + CO2 <=> 2 Pyruvate (R00226, EC 2.2.1.6). Catalysed by acetolactate synthase I/II/III large subunit: LQF10_06460; acetolactate synthase I/III small subunit: ilvN (LQF10_06465).
- (S)-2-Acetolactate => (R)-2,3-Dihydroxy-3-methylbutanoate. (R)-2,3-Dihydroxy-3-methylbutanoate + NADP+ <=> (S)-2-Acetolactate + NADPH + H+ (R04439, EC 1.1.1.86). Catalysed by ketol-acid reductoisomerase: ilvC (LQF10_06470).
- (R)-2,3-Dihydroxy-3-methylbutanoate => 3-Methyl-2-oxobutanoic acid. (R)-2,3-Dihydroxy-3-methylbutanoate <=> 3-Methyl-2-oxobutanoic acid + H2O (R04441, EC 4.2.1.9). Catalysed by dihydroxy-acid dehydratase: ilvD (LQF10_06440), ilvD (LQF10_06445).
- Pantetheine => Pantetheine 4'-phosphate. ATP + Pantetheine <=> ADP + Pantetheine 4'-phosphate (R02971, EC 2.7.1.33). Catalysed by type I pantothenate kinase: coaA.
- N-((R)-Pantothenoyl)-L-cysteine => (R)-4'-Phosphopantothenoyl-L-cysteine. ATP + N-((R)-Pantothenoyl)-L-cysteine <=> ADP + (R)-4'-Phosphopantothenoyl-L-cysteine (R04391, EC 2.7.1.33). Catalysed by type I pantothenate kinase: coaA.

## Modules complete in this genome
- Valine/isoleucine biosynthesis, pyruvate => valine / 2-oxobutanoate => isoleucine (M00019)
- Pantothenate biosynthesis, valine/L-aspartate => pantothenate (M00119)
- Coenzyme A biosynthesis, pantothenate => CoA (M00120)
